A KEGG organism pathway
Organism: Mannheimia varigena USDA-ARS-USMARC-1312 (Prokaryotes > Bacteria > other Gammaproteobacteria > Mannheimia)
Projected from a reference pathway through KEGG orthologs, so not all of it need apply to this organism.

## Reaction sequence 1
(1) Pyruvate => (S)-2-Acetolactate. (S)-2-Acetolactate + CO2 <=> 2 Pyruvate (R00226, EC 2.2.1.6). Catalysed by acetolactate synthase I/II/III large subunit: X874_4650, X874_9730; acetolactate synthase I/III small subunit: X874_9720; acetolactate synthase II small subunit: X874_4640.
(2) (S)-2-Acetolactate <=> 3-Hydroxy-3-methyl-2-oxobutanoic acid (R05071, EC 1.1.1.86). Catalysed by ketol-acid reductoisomerase: X874_2570.
(3) 3-Hydroxy-3-methyl-2-oxobutanoic acid <=> (R)-2,3-Dihydroxy-3-methylbutanoate. (R)-2,3-Dihydroxy-3-methylbutanoate + NADP+ <=> 3-Hydroxy-3-methyl-2-oxobutanoic acid + NADPH + H+ (R04440, EC 1.1.1.86). Catalysed by ketol-acid reductoisomerase: X874_2570.
* Alternative to steps 2-3: (S)-2-Acetolactate => (R)-2,3-Dihydroxy-3-methylbutanoate. (R)-2,3-Dihydroxy-3-methylbutanoate + NADP+ <=> (S)-2-Acetolactate + NADPH + H+ (R04439, EC 1.1.1.86). Catalysed by ketol-acid reductoisomerase: X874_2570.
(4) (R)-2,3-Dihydroxy-3-methylbutanoate => 3-Methyl-2-oxobutanoic acid. (R)-2,3-Dihydroxy-3-methylbutanoate <=> 3-Methyl-2-oxobutanoic acid + H2O (R04441, EC 4.2.1.9). Catalysed by dihydroxy-acid dehydratase: X874_7000.
(5) 3-Methyl-2-oxobutanoic acid => L-Valine. L-Valine + 2-Oxoglutarate <=> 3-Methyl-2-oxobutanoic acid + L-Glutamate (R01214, EC 2.6.1.42). Catalysed by branched-chain amino acid aminotransferase: X874_6080.
(6) New starting compound: 2-Oxobutanoate => (S)-2-Aceto-2-hydroxybutanoate. Pyruvate + 2-Oxobutanoate <=> (S)-2-Aceto-2-hydroxybutanoate + CO2 (R08648, EC 2.2.1.6). Catalysed by acetolactate synthase I/II/III large subunit: X874_4650, X874_9730; acetolactate synthase I/III small subunit: X874_9720; acetolactate synthase II small subunit: X874_4640.
(7) (S)-2-Aceto-2-hydroxybutanoate <=> (R)-3-Hydroxy-3-methyl-2-oxopentanoate (R05069, EC 1.1.1.86). Catalysed by ketol-acid reductoisomerase: X874_2570.
(8) (R)-3-Hydroxy-3-methyl-2-oxopentanoate <=> (R)-2,3-Dihydroxy-3-methylpentanoate. (R)-2,3-Dihydroxy-3-methylpentanoate + NADP+ <=> (R)-3-Hydroxy-3-methyl-2-oxopentanoate + NADPH + H+ (R05068, EC 1.1.1.86). Catalysed by ketol-acid reductoisomerase: X874_2570.
(9) (R)-2,3-Dihydroxy-3-methylpentanoate => (S)-3-Methyl-2-oxopentanoic acid. (R)-2,3-Dihydroxy-3-methylpentanoate <=> (S)-3-Methyl-2-oxopentanoic acid + H2O (R05070, EC 4.2.1.9). Catalysed by dihydroxy-acid dehydratase: X874_7000.
(10) (S)-3-Methyl-2-oxopentanoic acid => L-Isoleucine. L-Isoleucine + 2-Oxoglutarate <=> (S)-3-Methyl-2-oxopentanoic acid + L-Glutamate (R02199, EC 2.6.1.42). Catalysed by branched-chain amino acid aminotransferase: X874_6080.

## Reaction sequence 2
(1) 3-Methyl-2-oxobutanoic acid + Acetyl-CoA => alpha-Isopropylmalate. alpha-Isopropylmalate + CoA <=> Acetyl-CoA + 3-Methyl-2-oxobutanoic acid + H2O (R01213, EC 2.3.3.13). Catalysed by 2-isopropylmalate synthase: X874_12850.
(2) alpha-Isopropylmalate <=> (2R,3S)-3-Isopropylmalate. alpha-Isopropylmalate <=> 2-Isopropylmaleate + H2O (R03968, EC 4.2.1.33). Catalysed by 3-isopropylmalate/(R)-2-methylmalate dehydratase large subunit: X874_4280; 3-isopropylmalate/(R)-2-methylmalate dehydratase small subunit: X874_4270. Then: (2R,3S)-3-Isopropylmalate <=> 2-Isopropylmaleate + H2O (R04001, EC 4.2.1.33). Catalysed by 3-isopropylmalate/(R)-2-methylmalate dehydratase large subunit: X874_4280; 3-isopropylmalate/(R)-2-methylmalate dehydratase small subunit: X874_4270.
(3) (2R,3S)-3-Isopropylmalate => 4-Methyl-2-oxopentanoate. (2R,3S)-3-Isopropylmalate + NAD+ <=> (2S)-2-Isopropyl-3-oxosuccinate + NADH + H+ (R04426, EC 1.1.1.85). Catalysed by 3-isopropylmalate dehydrogenase: X874_10920. Then: 4-Methyl-2-oxopentanoate + CO2 <=> (2S)-2-Isopropyl-3-oxosuccinate (R01652). Non-enzymatic.

## Reaction sequence 3 (genes listed for only part of it)
(1) Pyruvate => (R)-2-Methylmalate. Reaction R07399. No gene is listed for this step.
(2) (R)-2-Methylmalate => 2-Methylmaleate. (R)-2-Methylmalate <=> 2-Methylmaleate + H2O (R03896, EC 4.2.1.35). Catalysed by 3-isopropylmalate/(R)-2-methylmalate dehydratase large subunit: X874_4280; 3-isopropylmalate/(R)-2-methylmalate dehydratase small subunit: X874_4270.
(3) 2-Methylmaleate => D-erythro-3-Methylmalate. 2-Methylmaleate + H2O <=> D-erythro-3-Methylmalate (R03898, EC 4.2.1.35). Catalysed by 3-isopropylmalate/(R)-2-methylmalate dehydratase large subunit: X874_4280; 3-isopropylmalate/(R)-2-methylmalate dehydratase small subunit: X874_4270.
(4) D-erythro-3-Methylmalate => 2-Oxobutanoate. 2-Oxobutanoate + CO2 + NADH + H+ <=> D-erythro-3-Methylmalate + NAD+ (R00994, EC 1.1.1.85). Catalysed by 3-isopropylmalate dehydrogenase: X874_10920.

## Further reactions
* L-Threonine => 2-Oxobutanoate. L-Threonine <=> 2-Oxobutanoate + Ammonia (R00996, EC 4.3.1.19). Catalysed by threonine dehydratase: X874_3280.
* 3-Methyl-2-oxobutanoic acid <=> L-Valine. L-Valine + Pyruvate <=> 3-Methyl-2-oxobutanoic acid + L-Alanine (R01215, EC 2.6.1.66). Catalysed by alanine-synthesizing transaminase: X874_14570.
* L-Leucine <=> 4-Methyl-2-oxopentanoate. L-Leucine + 2-Oxoglutarate <=> 4-Methyl-2-oxopentanoate + L-Glutamate (R01090, EC 2.6.1.42). Catalysed by branched-chain amino acid aminotransferase: X874_6080.

The pathway described above: Valine, leucine and isoleucine biosynthesis - Mannheimia varigena USDA-ARS-USMARC-1312
KEGG pathway mvg00290
Class: Metabolism > Amino acid metabolism

## Modules complete in this genome
* Valine/isoleucine biosynthesis, pyruvate => valine / 2-oxobutanoate => isoleucine (M00019)
* Isoleucine biosynthesis, threonine => 2-oxobutanoate => isoleucine (M00570)
* Leucine biosynthesis, 2-oxoisovalerate => 2-oxoisocaproate (M00432)
